S-adenosyl-L-methionine biosynthesis in Vibrio palustris

Class: Amino-acid biosynthesis. Proteins placed by automatic annotation (unreviewed entries).

Sub-pathway: S-adenosyl-L-methionine from L-methionine
Step 1 of 1: methionine adenosyltransferase (EC 2.5.1.6). Genes: metK (VPAL9027_02961, A0A1R4B7Q9)
  L-methionine + ATP + H2O = S-adenosyl-L-methionine + phosphate + diphosphate [RHEA:21080]
